(S)-allantoin degradation in Pseudocercospora musae

Class: Nitrogen metabolism. Proteins placed by automatic annotation (unreviewed entries).

Sub-pathway: allantoate from (S)-allantoin
Step 1 of 1: allantoinase (EC 3.5.2.5). Genes: AC579_8068 (A0A139HS33)
  (S)-allantoin + H2O = allantoate + H(+) [RHEA:17029]
